Organism: Oryza sativa Kitaake
Source: MapMan bin assignment (PLAZA 5.0)

Genes assigned to this bin (1):
- OsKitaake03g081300

MapMan bin: Coenzyme metabolism > iron-sulfur cluster assembly machinery > mitochondrial ISC system > export machinery > sulfhydryl oxidase (ERV1)
Identifier: 7.11.2.3.2
Parent bin: Coenzyme metabolism > iron-sulfur cluster assembly machinery > mitochondrial ISC system > export machinery
